Folate biosynthesis - Pediococcus damnosus
KEGG pathway pdm00790
Organism: Pediococcus damnosus (Prokaryotes > Bacteria > Bacilli > Pediococcus)
Projected from a reference pathway through KEGG orthologs, so not all of it need apply to this organism.
Only part of this genome's gene assignments is listed here.
Class: Metabolism > Metabolism of cofactors and vitamins

## Reactions
7,8-Dihydroneopterin => 6-(Hydroxymethyl)-7,8-dihydropterin. 7,8-Dihydroneopterin <=> Glycolaldehyde + 6-(Hydroxymethyl)-7,8-dihydropterin (R03504, EC 4.1.2.25). Catalysed by 7,8-dihydroneopterin aldolase/epimerase/oxygenase: ADU72_1333.
6-(Hydroxymethyl)-7,8-dihydropterin => 6-Hydroxymethyl-7,8-dihydropterin diphosphate. ATP + 6-(Hydroxymethyl)-7,8-dihydropterin <=> AMP + 6-Hydroxymethyl-7,8-dihydropterin diphosphate (R03503, EC 2.7.6.3). Catalysed by 2-amino-4-hydroxy-6-hydroxymethyldihydropteridine diphosphokinase: ADU72_1332.
Dihydropteroate => Dihydrofolate. ATP + Dihydropteroate + L-Glutamate <=> ADP + Orthophosphate + Dihydrofolate (R02237, EC 6.3.2.12, 6.3.2.17). Catalysed by dihydrofolate synthase / folylpolyglutamate synthase: ADU72_1776.
7,8-Dihydroneopterin => 7,8-Dihydroxanthopterin. 7,8-Dihydroneopterin + Oxygen <=> 7,8-Dihydroxanthopterin + Formate + Glycolaldehyde (R11037, EC 1.13.11.81). Catalysed by 7,8-dihydroneopterin aldolase/epimerase/oxygenase: ADU72_1333.
7,8-Dihydroneopterin <=> 7,8-Dihydromonapterin (R11073, EC 5.1.99.8). Catalysed by 7,8-dihydroneopterin aldolase/epimerase/oxygenase: ADU72_1333.
Tetrahydrofolate <=> THF-L-glutamate. ATP + Tetrahydrofolate + L-Glutamate <=> ADP + Orthophosphate + THF-L-glutamate (R00942, EC 6.3.2.17). Catalysed by dihydrofolate synthase / folylpolyglutamate synthase: ADU72_1776.
THF-polyglutamate <=> THF-polyglutamate. ATP + THF-polyglutamate(n) + L-Glutamate <=> ADP + Orthophosphate + THF-polyglutamate(n+1) (R04241, EC 6.3.2.17). Catalysed by dihydrofolate synthase / folylpolyglutamate synthase: ADU72_1776.
